2-deoxy-D-ribose 1-phosphate degradation in Cryoendolithus antarcticus

Class: Carbohydrate degradation. Proteins placed by automatic annotation (unreviewed entries).

Sub-pathway: D-glyceraldehyde 3-phosphate and acetaldehyde from 2-deoxy-alpha-D-ribose 1-phosphate
Step 2 of 2: deoxyribose-phosphate aldolase (EC 4.1.2.4). Genes: B0A48_13619 (A0A1V8SPF3), B0A48_11496 (A0A1V8SW08)
  2-deoxy-D-ribose 5-phosphate = D-glyceraldehyde 3-phosphate + acetaldehyde [RHEA:12821]
